Pathway: Carbon fixation in photosynthetic organisms - Psilocybe cubensis (magic mushroom)
KEGG pathway pcub00710
Organism: Psilocybe cubensis (magic mushroom) (Eukaryotes > Fungi > Basidiomycetes > Agaricomycetes)
Derived from the reference map by orthology, which does not show that the pathway is active here.
Only part of this genome's gene assignments is listed here.
Class: Metabolism > Energy metabolism

Reductive pentose phosphate cycle (Calvin cycle) (module M00165, partly present)
(1) CO2 + D-Ribulose 1,5-bisphosphate => 3-Phospho-D-glycerate. Reaction R00024.
(2) 3-Phospho-D-glycerate => 3-Phospho-D-glyceroyl phosphate. ATP + 3-Phospho-D-glycerate <=> ADP + 3-Phospho-D-glyceroyl phosphate (R01512, EC 2.7.2.3). Catalysed by phosphoglycerate kinase: JR316_0003333.
(3) 3-Phospho-D-glyceroyl phosphate => D-Glyceraldehyde 3-phosphate. D-Glyceraldehyde 3-phosphate + Orthophosphate + NAD+ <=> 3-Phospho-D-glyceroyl phosphate + NADH + H+ (R01061, EC 1.2.1.12). Catalysed by glyceraldehyde 3-phosphate dehydrogenase (phosphorylating): JR316_0010851, JR316_0010852, JR316_0010853.
(4) D-Glyceraldehyde 3-phosphate <=> Glycerone phosphate (R01015, EC 5.3.1.1). Catalysed by triosephosphate isomerase (TIM): JR316_0011741.
(5) D-Glyceraldehyde 3-phosphate + Glycerone phosphate => D-Fructose 1,6-bisphosphate. D-Fructose 1,6-bisphosphate <=> Glycerone phosphate + D-Glyceraldehyde 3-phosphate (R01068, EC 4.1.2.13). Catalysed by fructose-bisphosphate aldolase, class II: JR316_0005274, JR316_0012365.
(6) D-Fructose 1,6-bisphosphate => D-Fructose 6-phosphate. D-Fructose 1,6-bisphosphate + H2O <=> D-Fructose 6-phosphate + Orthophosphate (R00762, EC 3.1.3.11). Catalysed by fructose-1,6-bisphosphatase I: JR316_0003759.
(7) D-Fructose 6-phosphate + D-Glyceraldehyde 3-phosphate <=> D-Erythrose 4-phosphate + D-Xylulose 5-phosphate (R01067, EC 2.2.1.1). Catalysed by transketolase: JR316_0003216.
(8) D-Erythrose 4-phosphate + Glycerone phosphate => Sedoheptulose 1,7-bisphosphate. Sedoheptulose 1,7-bisphosphate <=> Glycerone phosphate + D-Erythrose 4-phosphate (R01829, EC 4.1.2.13). Catalysed by fructose-bisphosphate aldolase, class II: JR316_0005274, JR316_0012365.
(9) From the product of step 7: D-Erythrose 4-phosphate + D-Fructose 6-phosphate => Sedoheptulose 7-phosphate + D-Glyceraldehyde 3-phosphate. Sedoheptulose 7-phosphate + D-Glyceraldehyde 3-phosphate <=> D-Erythrose 4-phosphate + D-Fructose 6-phosphate (R08575, EC 2.2.1.2). Catalysed by transaldolase: JR316_0011695.
(10) From the product of step 8: Sedoheptulose 1,7-bisphosphate => Sedoheptulose 7-phosphate. Reaction R01845.
(11) Sedoheptulose 7-phosphate + D-Glyceraldehyde 3-phosphate <=> D-Ribose 5-phosphate + D-Xylulose 5-phosphate (R01641, EC 2.2.1.1). Catalysed by transketolase: JR316_0003216.
(12) D-Ribose 5-phosphate <=> D-Ribulose 5-phosphate (R01056, EC 5.3.1.6). Catalysed by ribose 5-phosphate isomerase A: JR316_0011556.
(13) From the product of step 11: D-Xylulose 5-phosphate => D-Ribulose 5-phosphate. D-Ribulose 5-phosphate <=> D-Xylulose 5-phosphate (R01529, EC 5.1.3.1). Catalysed by ribulose-phosphate 3-epimerase: JR316_0001108.
(14) D-Ribulose 5-phosphate => D-Ribulose 1,5-bisphosphate. Reaction R01523.

Further reactions
- Oxaloacetate <=> L-Aspartate. L-Aspartate + 2-Oxoglutarate <=> Oxaloacetate + L-Glutamate (R00355, EC 2.6.1.1). Catalysed by aspartate aminotransferase, cytoplasmic: JR316_0003721; aspartate aminotransferase, mitochondrial: JR316_0000950.
- Oxaloacetate => (S)-Malate. (S)-Malate + NAD+ <=> Oxaloacetate + NADH + H+ (R00342, EC 1.1.1.37). Catalysed by malate dehydrogenase: JR316_0005349, JR316_0010860.
- Pyruvate <=> L-Alanine. L-Alanine + 2-Oxoglutarate <=> Pyruvate + L-Glutamate (R00258, EC 2.6.1.2). Catalysed by alanine transaminase: JR316_0013321.
- (S)-Malate <=> Pyruvate + CO2. (S)-Malate + NADP+ <=> Pyruvate + CO2 + NADPH + H+ (R00216, EC 1.1.1.40). Catalysed by malate dehydrogenase (oxaloacetate-decarboxylating)(NADP+): JR316_0007099, JR316_0008865.
